UDP-N-acetyl-alpha-D-glucosamine biosynthesis in Candidatus Nanopelagicus limnae

Class: Nucleotide-sugar biosynthesis. Proteins placed by automatic annotation (unreviewed entries).

Sub-pathway: UDP-N-acetyl-alpha-D-glucosamine from N-acetyl-alpha-D-glucosamine 1-phosphate
Step 1 of 1: UDP-N-acetylglucosamine diphosphorylase (EC 2.7.7.23); glucosamine-1-phosphate N-acetyltransferase (EC 2.3.1.157). Genes: glmU (B1s21122_05535, A0A249JZ22)
  N-acetyl-alpha-D-glucosamine 1-phosphate + UTP + H(+) = UDP-N-acetyl-alpha-D-glucosamine + diphosphate [RHEA:13509]
  alpha-D-glucosamine 1-phosphate + acetyl-CoA = N-acetyl-alpha-D-glucosamine 1-phosphate + CoA + H(+) [RHEA:13725]
